# Cysteine and methionine metabolism - Streptomyces parvus
KEGG pathway spaz00270
Organism: Streptomyces parvus (Prokaryotes > Bacteria > Actinomycetota > Streptomyces)
Genes are placed on KEGG's reference pathway by orthology. The organism may not use every step.
Only part of this genome's gene assignments is listed here.
Class: Metabolism > Amino acid metabolism

Cysteine and methionine are sulfur-containing amino acids. Cysteine is synthesized from serine through different pathways in different organism groups. In bacteria and plants, cysteine is converted from serine (via acetylserine) by transfer of hydrogen sulfide. In animals, methionine-derived homocysteine is used as sulfur source and its condensation product with serine (cystathionine) is converted to cysteine. Cysteine is metabolized to pyruvate in multiple routes. Methionine is an essential amino acid, which animals cannot synthesize. In bacteria and plants, methionine is synthesized from aspartate. S-Adenosylmethionine (SAM), synthesized from methionine and ATP, is a methyl group donor in many important transfer reactions including DNA methylation for regulation of gene expression. SAM may also be used to regenerate methionine in the methionine salvage pathway.

Methionine degradation (module M00035, partly present):
1) L-Methionine => S-Adenosyl-L-methionine. Orthophosphate + Diphosphate + S-Adenosyl-L-methionine <=> ATP + L-Methionine + H2O (R00177, EC 2.5.1.6). Catalysed by S-adenosylmethionine synthetase: metK (ABXI76_06570), metK (ABXI76_31595).
2) S-Adenosyl-L-methionine => S-Adenosyl-L-homocysteine. S-Adenosyl-L-methionine + DNA cytosine <=> S-Adenosyl-L-homocysteine + 5-Methylcytosine in DNA (R04858, EC 2.1.1.37). Catalysed by DNA (cytosine-5)-methyltransferase 1: ABXI76_05535.
3) S-Adenosyl-L-homocysteine => L-Homocysteine. S-Adenosyl-L-homocysteine + H2O <=> Adenosine + L-Homocysteine (R00192, EC 3.13.2.1). Catalysed by adenosylhomocysteinase: ahcY (ABXI76_23400).
4) L-Serine + L-Homocysteine => L-Cystathionine. Reaction R01290.

Further reactions:
  5'-Methylthioadenosine => S-Methyl-5-thio-D-ribose 1-phosphate. 5'-Methylthioadenosine + Orthophosphate <=> Adenine + S-Methyl-5-thio-D-ribose 1-phosphate (R01402, EC 2.4.2.28). Catalysed by purine-nucleoside/S-methyl-5'-thioadenosine phosphorylase / adenosine deaminase: pgeF (ABXI76_28395).
  S-Methyl-5-thio-D-ribose 1-phosphate <=> S-Methyl-5-thio-D-ribulose 1-phosphate (R04420, EC 5.3.1.23). Catalysed by methylthioribose-1-phosphate isomerase: mtnA (ABXI76_23460).
  L-Aspartate 4-semialdehyde <=> L-Homoserine. L-Homoserine + NAD+ <=> L-Aspartate 4-semialdehyde + NADH + H+ (R01773, EC 1.1.1.3). Catalysed by homoserine dehydrogenase: ABXI76_10650.
  L-Aspartate 4-semialdehyde <=> L-Homoserine. L-Homoserine + NADP+ <=> L-Aspartate 4-semialdehyde + NADPH + H+ (R01775, EC 1.1.1.3). Catalysed by homoserine dehydrogenase: ABXI76_10650.
  O-Succinyl-L-homoserine => L-Cystathionine. O-Succinyl-L-homoserine + L-Cysteine <=> L-Cystathionine + Succinate (R03260, EC 2.5.1.48). Catalysed by cystathionine gamma-synthase: ABXI76_12870.
  L-Homoserine => O-Phospho-L-homoserine. ATP + L-Homoserine <=> ADP + O-Phospho-L-homoserine (R01771, EC 2.7.1.39). Catalysed by homoserine kinase: thrB (ABXI76_10640).
  L-Homocysteine => L-Methionine. 5-Methyltetrahydrofolate + L-Homocysteine <=> Tetrahydrofolate + L-Methionine (R00946, EC 2.1.1.13). Catalysed by 5-methyltetrahydrofolate--homocysteine methyltransferase: metH (ABXI76_30635).
  L-Homocysteine => L-Methionine. 5-Methyltetrahydropteroyltri-L-glutamate + L-Homocysteine <=> Tetrahydropteroyltri-L-glutamate + L-Methionine (R04405, EC 2.1.1.14). Catalysed by 5-methyltetrahydropteroyltriglutamate--homocysteine methyltransferase: metE (ABXI76_04820).
  L-Homocysteine => L-Methionine. S-Methyl-L-methionine + L-Homocysteine <=> 2 L-Methionine (R11063, EC 2.1.1.10). Catalysed by homocysteine S-methyltransferase: mmuM (ABXI76_07575).
  O-Acetyl-L-homoserine => L-Homocysteine. O-Acetyl-L-homoserine + Thiosulfate + Thioredoxin + H+ <=> L-Homocysteine + Sulfite + Thioredoxin disulfide + Acetate (R02026). Catalysed by cystathionine gamma-synthase: ABXI76_12870.
  O-Acetyl-L-homoserine => L-Cystathionine. O-Acetyl-L-homoserine + L-Cysteine <=> L-Cystathionine + Acetate (R03217, EC 2.5.1.48). Catalysed by cystathionine gamma-synthase: ABXI76_12870.
  O-Succinyl-L-homoserine => 2-Oxobutanoate. O-Succinyl-L-homoserine + H2O <=> 2-Oxobutanoate + Succinate + Ammonia (R00999, EC 2.5.1.48). Catalysed by cystathionine gamma-synthase: ABXI76_12870.
  (S)-2-Aminobutanoate => gamma-L-Glutamyl-L-2-aminobutyrate. ATP + L-Glutamate + (S)-2-Aminobutanoate <=> ADP + Orthophosphate + gamma-L-Glutamyl-L-2-aminobutyrate (R10993, EC 6.3.2.2). Catalysed by glutamate---cysteine ligase: egtA (ABXI76_02085).
  O-Succinyl-L-homoserine => L-Homocysteine. O-Succinyl-L-homoserine + Hydrogen sulfide <=> L-Homocysteine + Succinate (R01288, EC 2.5.1.48). Catalysed by cystathionine gamma-synthase: ABXI76_12870.
  3-Sulfino-L-alanine => 3-Sulfinylpyruvate. 3-Sulfino-L-alanine + 2-Oxoglutarate <=> 3-Sulfinylpyruvate + L-Glutamate (R02619, EC 2.6.1.1). Catalysed by aspartate aminotransferase: ABXI76_14195.
  L-Cysteine <=> Mercaptopyruvate. L-Cysteine + 2-Oxoglutarate <=> Mercaptopyruvate + Glutamate (R00896, EC 2.6.1.1). Catalysed by aspartate aminotransferase: ABXI76_14195.
  L-Cysteate <=> 3-Sulfopyruvate. L-Cysteate + 2-Oxoglutarate <=> 3-Sulfopyruvate + L-Glutamate (R02433, EC 2.6.1.1). Catalysed by aspartate aminotransferase: ABXI76_14195.
  3-Phosphonooxypyruvate <=> 3-Phospho-D-glycerate. 3-Phospho-D-glycerate + NAD+ <=> 3-Phosphonooxypyruvate + NADH + H+ (R01513, EC 1.1.1.95). Catalysed by D-3-phosphoglycerate dehydrogenase / 2-oxoglutarate reductase: ABXI76_00480.
  (2R)-3-Sulfolactate <=> 3-Sulfopyruvate. (2R)-3-Sulfolactate + NAD+ <=> 3-Sulfopyruvate + NADH + H+ (R07136, EC 1.1.1.37). Catalysed by malate dehydrogenase: ABXI76_13440.
